A KEGG organism pathway
Organism: Lelliottia amnigena (Prokaryotes > Bacteria > Enterobacteria > Lelliottia)
Derived from the reference map by orthology, which does not show that the pathway is active here.

Genes
* A8A57_10980: D-alanyl-D-alanine dipeptidase [K08641; EC 3.4.13.22]
* ddl (A8A57_03665): D-alanine--D-alanine ligase [K01921; EC 6.3.2.4]
* A8A57_04505: D-alanine--D-alanine ligase A [K01921; EC 6.3.2.4]
* A8A57_01510: alanine racemase [K01775; EC 5.1.1.1]
* A8A57_12285: alanine racemase [K01775; EC 5.1.1.1]
* A8A57_03635: UDP-N-acetylmuramoyl-tripeptide--D-alanyl-D-alanine ligase [K01929; EC 6.3.2.10]
* A8A57_03640: phospho-N-acetylmuramoyl-pentapeptide-transferase [K01000; EC 2.7.8.13]
* A8A57_03655: undecaprenyldiphospho-muramoylpentapeptide beta-N-acetylglucosaminyltransferase [K02563; EC 2.4.1.227]

This pathway is Vancomycin resistance - Lelliottia amnigena.
KEGG pathway laz01502
Class: Human Diseases > Drug resistance: antimicrobial

Vancomycin (VCM) is a glycopeptide antibiotic agent that inhibits the synthesis of peptidolgycan in the production of bacterial cell walls. It is active in most Gram-positive bacteria and acts by binding to the D-Ala-D-Ala C-terminus of pentapeptide, thus blocking the addition of subunits to the peptidoglycan backbone. The resistance to VCM was first described among enterococci in the late 1980s in Europe. Subsequently, vancomycin-resistant enteococci (VRE) have been observed in many countries. The genes encoding resistance are carried on plasmids that can tranfer themselves from cell to cell and on tranponsons that can jump from plamids to the chromosome. Up to now, at least six resistance operon types are characterized, namely VanA, VanB, VanC, VanD, VanE and VanG. The VanA and VanB operons are detected on plasmids or in the chromosome, whereas the rest are found in the chromosome. In addition, Streptomyces, which is non-pathogenic, non-glycopeptide-producing actinomycete, also shows high-level resistance to VCM. In Streptomyces, novel genes (vanK and vanJ) are characterized with no counterparts found in the resistance clusters of pathogenic bacteria. The expression of vancomycin resistance pathway is induced by the VanS-VanR two component system, and D-Ala-D-Lac or D-Ala-D-Ser dipsipeptides are formed in place of D-Ala-D-Ala dipeptide. Thus, VCM cannot bind to pentadepsipeptide[D-Lac] or pentadepsipeptide[D-Ser]. The D-Ala-D-Lac variation shows high levels of resistance to VCM, especially in VanA type, wheras the D-Ala-D-Ser variation shows low levels of resistance. The modified pepidoglycan can interact with cross-linking enzymes (PBPs), thus cell wall is successfully formed.
